Mycobactin biosynthesis in Actinocatenispora sera

Class: Siderophore biosynthesis. Proteins placed by automatic annotation (unreviewed entries).

Other members. Genes: Asera_05370 (A0A810KVQ5)
